# RNA biosynthesis > transcriptional regulation > B3  transcription factor superfamily > transcription factor (RAV/NGATHA)

Organism: Cenchrus purpureus
Source: MapMan bin assignment (PLAZA 5.0)

Genes assigned to this bin (31):
GWHGAORA033443 GWHGAORA038737 GWHGAORA011249 GWHGAORA039272 GWHGAORA033441 GWHGAORA042861 GWHGAORA017699 GWHGAORA003776 GWHGAORA011304 GWHGAORA004506 GWHGAORA035872 GWHGAORA043490 GWHGAORA028180 GWHGAORA032261 GWHGAORA053944 GWHGAORA052987 GWHGAORA024825 GWHGAORA026027 GWHGAORA060253 GWHGAORA040137 GWHGAORA024821 GWHGAORA041401 GWHGAORA031991 GWHGAORA013076 GWHGAORA044448
GWHGAORA021730 GWHGAORA041402 GWHGAORA033442 GWHGAORA005418 GWHGAORA054207 GWHGAORA040042

Identifier: 15.5.5.3
Parent bin: RNA biosynthesis > transcriptional regulation > B3  transcription factor superfamily
